Urate degradation in Streptomyces armeniacus

Class: Purine metabolism. Proteins placed by automatic annotation (unreviewed entries).

Sub-pathway: (S)-allantoin from urate
Step 1 of 3: factor independent urate hydroxylase (EC 1.7.3.3). Genes: pucL (DVA86_00150, A0A345XI23)
  urate + O2 + H2O = 5-hydroxyisourate + H2O2 [RHEA:21368]
